LPS core biosynthesis in Sinobacterium caligoides

Class: Bacterial outer membrane biogenesis. Proteins placed by automatic annotation (unreviewed entries).

Member: D-glycero-beta-D-manno-heptose 1-phosphate adenylyltransferase (EC 2.7.7.70); D-glycero-beta-D-manno-heptose-7-phosphate kinase (EC 2.7.1.167). Genes: hldE (EDC56_3054, A0A3N2DGE5)
  D-glycero-beta-D-manno-heptose 1-phosphate + ATP + H(+) = ADP-D-glycero-beta-D-manno-heptose + diphosphate [RHEA:27465]
  D-glycero-beta-D-manno-heptose 7-phosphate + ATP = D-glycero-beta-D-manno-heptose 1,7-bisphosphate + ADP + H(+) [RHEA:27473]
Member: lipid IVA 3-deoxy-D-manno-octulosonic acid transferase (EC 2.4.99.12). Genes: EDC56_3048 (A0A3N2DG91)
  lipid IVA (E. coli) + CMP-3-deoxy-beta-D-manno-octulosonate = alpha-Kdo-(2->6)-lipid IVA (E. coli) + CMP + H(+) [RHEA:28066]
